Clusters of the STRING functional association network
Organism: Veillonella parvula

Mixed, incl. Carboxypeptidase, and Vitamin B6 metabolism: GCA_002005185_01123, GCA_002005185_01124, GCA_002005185_01129, GCA_002005185_01131, GCA_002005185_01132
Nickel cation transmembrane transporter activity, and Solute-binding protein family 5: GCA_002005185_00212, GCA_002005185_00214, GCA_002005185_00215, GCA_002005185_00216, GCA_002005185_00217, GCA_002005185_00652, GCA_002005185_00653, GCA_002005185_00654, GCA_002005185_00655, GCA_002005185_00656, D3219_00375, DWV36_08225, DWV36_08230, D3219_00360, D3219_00350
Nickel cation transmembrane transporter activity, and Solute-binding protein family 5: GCA_002005185_00212, GCA_002005185_00216, GCA_002005185_00217, GCA_002005185_00652, GCA_002005185_00654
beta-Lactam resistance: D3219_00375, DWV36_08225, DWV36_08230, D3219_00360, D3219_00350
Mtb iron assimilation by chelation, and RNA 2-O ribose methyltransferase substrate binding: GCA_002005185_00213, GCA_002005185_01535, GCA_002005185_01536, GCA_002005185_01537, GCA_002005185_01792
Bacterial secretion system: secE, CYK26_08260, ffh, ftsY, secA, GCA_002005185_01649
Mixed, incl. Bacterial periplasmic substrate-binding proteins, and Amino acid ABC transporter, permease protein, 3-TM domain: GCA_002005185_00422, D3219_02260, GCA_002005185_00675, DWV36_02145, pcp, GCA_002005185_00678, GCA_002005185_00679, GCA_002005185_00680, GCA_002005185_00681, GCA_002005185_00682, CYK26_05645, GCA_002005185_00684, GCA_002005185_00685, GCA_002005185_00686, GCA_002005185_00759, trpS, CYK26_08475, CYK26_08480, GCA_002005185_00878, GCA_002005185_00879, GCA_002005185_00880, CYK26_08500, GCA_002005185_00883, GCA_002005185_00928, GCA_002005185_01432, CYK26_01015, GCA_002005185_01434
Mixed, incl. Bacterial periplasmic substrate-binding proteins, and Amino acid ABC transporter, permease protein, 3-TM domain: D3219_02260, GCA_002005185_00675, DWV36_02145, pcp, GCA_002005185_00678, GCA_002005185_00679, GCA_002005185_00680, GCA_002005185_00681, GCA_002005185_00682, CYK26_05645, GCA_002005185_00684, GCA_002005185_00685, GCA_002005185_00686, GCA_002005185_00759, CYK26_08480, GCA_002005185_00878, GCA_002005185_00879, GCA_002005185_00928, GCA_002005185_01432, CYK26_01015, GCA_002005185_01434
Bacterial periplasmic substrate-binding proteins, and Amino acid ABC transporter, permease protein, 3-TM domain: GCA_002005185_00681, GCA_002005185_00682, CYK26_05645, GCA_002005185_00684, GCA_002005185_00759, CYK26_08480, GCA_002005185_00878, GCA_002005185_00879, GCA_002005185_00928, GCA_002005185_01432, CYK26_01015, GCA_002005185_01434
Ligand-gated channel activity, and ABC-type amino acid transport system, ATPase component, HisP-type: CYK26_08480, GCA_002005185_00878, GCA_002005185_00879, GCA_002005185_00928, GCA_002005185_01432, CYK26_01015, GCA_002005185_01434
Amino acid ABC transporter, permease protein, 3-TM domain, and Bacterial periplasmic substrate-binding proteins: GCA_002005185_00681, GCA_002005185_00682, CYK26_05645, GCA_002005185_00684, GCA_002005185_00759
MmgE/PrpD N-terminal domain, and Glutathione metabolic process: GCA_002005185_00678, GCA_002005185_00679, GCA_002005185_00680, GCA_002005185_00685, GCA_002005185_00686
Mixed, incl. Dioxygenase, and tRNA synthetases class I (W and Y): GCA_002005185_00422, trpS, CYK26_08475, GCA_002005185_00880, CYK26_08500, GCA_002005185_00883
Mixed, incl. NlpA lipoprotein, and Methionine transport: D3219_03400, GCA_002005185_00345, GCA_002005185_00832, GCA_002005185_00833, GCA_002005185_00834, GCA_002005185_00835, GCA_002005185_00836, GCA_002005185_00837, CYK26_09005, CYK26_09115, metN, GCA_002005185_01064, CYK26_09145, GCA_002005185_01066, D3219_00595, GCA_002005185_01068, D3219_00585, D3219_00580, murI, GCA_002005185_01072, CYK26_09185, GCA_002005185_01074, GCA_002005185_01075, rph, D3219_00545, CYK26_09210
Mixed, incl. Nucleobase-containing compound catabolic process, and Deacetylase activity: CYK26_09145, GCA_002005185_01066, D3219_00595, GCA_002005185_01068, D3219_00585, D3219_00580, murI, GCA_002005185_01072, CYK26_09185, GCA_002005185_01074, GCA_002005185_01075, rph, D3219_00545, CYK26_09210
Mixed, incl. Alditol phosphate metabolic process, and Amino-acid racemase activity: GCA_002005185_01068, D3219_00585, D3219_00580, murI, GCA_002005185_01072, CYK26_09185
Mixed, incl. Deacetylase activity, and rRNA catabolic process: GCA_002005185_01074, GCA_002005185_01075, rph, D3219_00545, CYK26_09210
Mixed, incl. NlpA lipoprotein, and Methionine transport: D3219_03400, GCA_002005185_00345, GCA_002005185_00832, GCA_002005185_00833, GCA_002005185_00834, GCA_002005185_00835, GCA_002005185_00836, GCA_002005185_00837, CYK26_09005, metN, GCA_002005185_01064
Methionine transport, and NlpA lipoprotein: D3219_03400, GCA_002005185_00834, GCA_002005185_00835, GCA_002005185_00836, metN, GCA_002005185_01064
Mixed, incl. LysR, substrate-binding, and RND efflux pump, membrane fusion protein: GCA_002005185_00001, GCA_002005185_00033, GCA_002005185_00034, CYK26_03320, GCA_002005185_00037, GCA_002005185_00048, GCA_002005185_00091, GCA_002005185_00092, GCA_002005185_00229, GCA_002005185_00244, GCA_002005185_00293, CYK26_08005, GCA_002005185_00587, GCA_002005185_00588, GCA_002005185_00786, GCA_002005185_00807, GCA_002005185_00808, CYK26_08760, GCA_002005185_01105, CYK26_09355, CYK26_09870, GCA_002005185_01212, GCA_002005185_01640, GCA_002005185_01641, mutS2, GCA_002005185_01706, GCA_002005185_01709, GCA_002005185_01710, macB, CYK26_02425, GCA_002005185_01715, GCA_002005185_01716, GCA_002005185_01717, CYK26_02455, GCA_002005185_01719, GCA_002005185_01720, CYK26_02470, GCA_002005185_01722, GCA_002005185_01723, GCA_002005185_01724, GCA_002005185_01725, GCA_002005185_01726, GCA_002005185_01934
Mixed, incl. RND efflux pump, membrane fusion protein, and Establishment of competence for transformation: GCA_002005185_00001, GCA_002005185_00293, GCA_002005185_00587, GCA_002005185_00588, GCA_002005185_01640, GCA_002005185_01641, mutS2, GCA_002005185_01706, GCA_002005185_01709, GCA_002005185_01710, macB, CYK26_02425, GCA_002005185_01715, GCA_002005185_01716, GCA_002005185_01717, CYK26_02455, GCA_002005185_01719, GCA_002005185_01720, CYK26_02470, GCA_002005185_01722, GCA_002005185_01723, GCA_002005185_01724, GCA_002005185_01725, GCA_002005185_01726
Mixed, incl. Establishment of competence for transformation, and Peptidase U32: mutS2, GCA_002005185_01706, GCA_002005185_01709, GCA_002005185_01715, GCA_002005185_01716, GCA_002005185_01717, CYK26_02455, GCA_002005185_01719, GCA_002005185_01720, CYK26_02470, GCA_002005185_01722, GCA_002005185_01723, GCA_002005185_01724, GCA_002005185_01725, GCA_002005185_01726
Signal peptide processing, and Transmembrane helix: GCA_002005185_01715, GCA_002005185_01716, GCA_002005185_01717, CYK26_02455, GCA_002005185_01719, GCA_002005185_01720, CYK26_02470, GCA_002005185_01722
Aminoacyl-tRNA biosynthesis: ileS, lysS, serS, proS, gatB, gatA, gatC, tyrS, pheT, pheS, GCA_002005185_01765, thrS, glnS
tRNA aminoacylation: ileS, lysS, proS, tyrS, pheT, pheS, GCA_002005185_01765
RND efflux pump, membrane fusion protein, and Multidrug efflux transporter AcrB TolC docking domain, DN/DC subdomains: GCA_002005185_00001, GCA_002005185_00293, GCA_002005185_00587, GCA_002005185_00588, GCA_002005185_01640, GCA_002005185_01641
Mixed, incl. LysR, substrate-binding, and Alpha/Beta hydrolase fold: GCA_002005185_00033, GCA_002005185_00034, CYK26_03320, GCA_002005185_00037, GCA_002005185_00048, GCA_002005185_00091, GCA_002005185_00092, GCA_002005185_00229, GCA_002005185_00244, CYK26_08005, GCA_002005185_00786, GCA_002005185_00807, GCA_002005185_00808, CYK26_08760, GCA_002005185_01105, CYK26_09355, CYK26_09870, GCA_002005185_01212, GCA_002005185_01934
LysR, substrate-binding, and Predicted methyltransferase regulatory domain: GCA_002005185_00033, GCA_002005185_00034, CYK26_03320, GCA_002005185_00037, GCA_002005185_00048, GCA_002005185_00091, GCA_002005185_00092, GCA_002005185_00244, GCA_002005185_00786, GCA_002005185_00807, CYK26_08760, CYK26_09870, GCA_002005185_01212
LysR, substrate-binding: GCA_002005185_00048, GCA_002005185_00786, GCA_002005185_00807, CYK26_08760, CYK26_09870
Mixed, incl. Alpha/Beta hydrolase fold, and Dimeric alpha-beta barrel: GCA_002005185_00229, CYK26_08005, GCA_002005185_00808, GCA_002005185_01105, CYK26_09355, GCA_002005185_01934
Mixed, incl. Secondary active transmembrane transporter activity, and Lactate metabolic process: GCA_002005185_00032, GCA_002005185_00147, GCA_002005185_00202, GCA_002005185_00226, GCA_002005185_00245, GCA_002005185_00250, GCA_002005185_00252, GCA_002005185_00253, GCA_002005185_00254, DWV36_03660, GCA_002005185_00256, GCA_002005185_00348, GCA_002005185_00349, GCA_002005185_00350, GCA_002005185_00351, D3219_03745, DWV36_03330, GCA_002005185_00428, GCA_002005185_00483, GCA_002005185_00502, GCA_002005185_00503, GCA_002005185_00513, GCA_002005185_00644, GCA_002005185_00645, GCA_002005185_00646, GCA_002005185_00647, GCA_002005185_00648, GCA_002005185_00649, GCA_002005185_00650, GCA_002005185_00651, GCA_002005185_00715, sstT, GCA_002005185_01273, GCA_002005185_01698, GCA_002005185_01699, GCA_002005185_01700, GCA_002005185_01702
Mixed, incl. Secondary active transmembrane transporter activity, and Lactate metabolic process: GCA_002005185_00032, GCA_002005185_00147, GCA_002005185_00202, GCA_002005185_00226, GCA_002005185_00245, GCA_002005185_00250, GCA_002005185_00252, GCA_002005185_00253, GCA_002005185_00254, DWV36_03660, GCA_002005185_00256, GCA_002005185_00348, GCA_002005185_00349, GCA_002005185_00350, GCA_002005185_00351, GCA_002005185_00428, GCA_002005185_00483, GCA_002005185_00502, GCA_002005185_00503, GCA_002005185_00513, GCA_002005185_00644, GCA_002005185_00645, GCA_002005185_00646, GCA_002005185_00647, GCA_002005185_00648, GCA_002005185_00649, GCA_002005185_00650, GCA_002005185_00651, GCA_002005185_00715, sstT, GCA_002005185_01273
Mixed, incl. Symporter activity, and Lactate metabolic process: GCA_002005185_00032, GCA_002005185_00147, GCA_002005185_00202, GCA_002005185_00226, GCA_002005185_00245, GCA_002005185_00250, GCA_002005185_00252, GCA_002005185_00253, GCA_002005185_00254, DWV36_03660, GCA_002005185_00256, GCA_002005185_00348, GCA_002005185_00349, GCA_002005185_00350, GCA_002005185_00351, GCA_002005185_00428, GCA_002005185_00483, GCA_002005185_00513, GCA_002005185_00715, sstT, GCA_002005185_01273
Mixed, incl. Symport, and Lactate metabolic process: GCA_002005185_00032, GCA_002005185_00147, GCA_002005185_00202, GCA_002005185_00226, GCA_002005185_00245, GCA_002005185_00348, GCA_002005185_00349, GCA_002005185_00350, GCA_002005185_00351, GCA_002005185_00428, GCA_002005185_00483, GCA_002005185_00513, GCA_002005185_00715, sstT, GCA_002005185_01273
Lactate metabolic process, and FAD binding domain: GCA_002005185_00245, GCA_002005185_00349, GCA_002005185_00350, GCA_002005185_00351, GCA_002005185_00428, GCA_002005185_00483
Sodium/solute symporter, and Neutral amino acid transport: GCA_002005185_00032, GCA_002005185_00147, GCA_002005185_00202, GCA_002005185_00513, GCA_002005185_00715
Mixed, incl. Iron-type alcohol dehydrogenase-like, and Sodium:dicarboxylate symporter: GCA_002005185_00252, GCA_002005185_00253, GCA_002005185_00254, DWV36_03660, GCA_002005185_00256
Electron transfer flavoprotein domain, and KR domain: GCA_002005185_00645, GCA_002005185_00646, GCA_002005185_00647, GCA_002005185_00648, GCA_002005185_00649, GCA_002005185_00650
Mixed, incl. GntR, C-terminal, and NAD+ kinase activity: D3219_03745, DWV36_03330, GCA_002005185_01698, GCA_002005185_01699, GCA_002005185_01700, GCA_002005185_01702
Mixed, incl. ATPase-coupled cation transmembrane transporter activity, and ArsR-like helix-turn-helix domain: GCA_002005185_00002, GCA_002005185_00076, GCA_002005185_00081, DWV36_07785, GCA_002005185_00083, D3219_09765, pgl, GCA_002005185_00222, GCA_002005185_00387, GCA_002005185_00462, dinB, CYK26_07825, GCA_002005185_00495, GCA_002005185_00496, GCA_002005185_00498, GCA_002005185_00613, GCA_002005185_00827, GCA_002005185_00828, GCA_002005185_00882, GCA_002005185_00901, GCA_002005185_01214, lexA, GCA_002005185_01577, GCA_002005185_01914
